A KEGG organism pathway
Organism: Nitrobacter winogradskyi (Prokaryotes > Bacteria > Alphaproteobacteria > Nitrobacter)
Projected from a reference pathway through KEGG orthologs, so not all of it need apply to this organism.

Reaction sequence 1
1. Acetyl-[acyl-carrier protein] + Malonyl-[acyl-carrier protein] => Acetoacetyl-[acp]. Acetyl-[acyl-carrier protein] + Malonyl-[acyl-carrier protein] <=> Acetoacetyl-[acp] + CO2 + Acyl-carrier protein (R04355, EC 2.3.1.179, 2.3.1.41). Catalysed by 3-oxoacyl-[acyl-carrier-protein] synthase I: Nwi_0033; 3-oxoacyl-[acyl-carrier-protein] synthase II: Nwi_1243, Nwi_1244, Nwi_1686.
2. Acetoacetyl-[acp] <=> (3R)-3-Hydroxybutanoyl-[acyl-carrier protein]. (3R)-3-Hydroxybutanoyl-[acyl-carrier protein] + NADP+ <=> Acetoacetyl-[acp] + NADPH + H+ (R04533, EC 1.1.1.100). Catalysed by 3-oxoacyl-[acyl-carrier protein] reductase: Nwi_1688.
3. (3R)-3-Hydroxybutanoyl-[acyl-carrier protein] <=> But-2-enoyl-[acyl-carrier protein]. (3R)-3-Hydroxybutanoyl-[acyl-carrier protein] <=> But-2-enoyl-[acyl-carrier protein] + H2O (R04428, EC 4.2.1.59). Catalysed by 3-hydroxyacyl-[acyl-carrier protein] dehydratase / trans-2-decenoyl-[acyl-carrier protein] isomerase: Nwi_0034, Nwi_1578; 3-hydroxyacyl-[acyl-carrier-protein] dehydratase: Nwi_1245, Nwi_1849.
4. But-2-enoyl-[acyl-carrier protein] <=> Butyryl-[acp]. Butyryl-[acp] + NAD+ <=> But-2-enoyl-[acyl-carrier protein] + NADH + H+ (R04429, EC 1.3.1.9). Catalysed by enoyl-[acyl-carrier protein] reductase I: Nwi_0032. Alternatively: Butyryl-[acp] + NADP+ <=> But-2-enoyl-[acyl-carrier protein] + NADPH + H+ (R04430, EC 1.3.1.10). Catalysed by enoyl-[acyl-carrier protein] reductase I: Nwi_0032.
5. Butyryl-[acp] + Malonyl-[acyl-carrier protein] => 3-Oxohexanoyl-[acp]. Butyryl-[acp] + Malonyl-[acyl-carrier protein] <=> 3-Oxohexanoyl-[acp] + CO2 + Acyl-carrier protein (R04952, EC 2.3.1.179, 2.3.1.41). Catalysed by 3-oxoacyl-[acyl-carrier-protein] synthase I: Nwi_0033; 3-oxoacyl-[acyl-carrier-protein] synthase II: Nwi_1243, Nwi_1244, Nwi_1686.
6. 3-Oxohexanoyl-[acp] <=> (3R)-3-Hydroxyhexanoyl-[acyl-carrier protein]. (3R)-3-Hydroxyhexanoyl-[acyl-carrier protein] + NADP+ <=> 3-Oxohexanoyl-[acp] + NADPH + H+ (R04953, EC 1.1.1.100). Catalysed by 3-oxoacyl-[acyl-carrier protein] reductase: Nwi_1688.
7. (3R)-3-Hydroxyhexanoyl-[acyl-carrier protein] <=> trans-Hex-2-enoyl-[acp]. (3R)-3-Hydroxyhexanoyl-[acyl-carrier protein] <=> trans-Hex-2-enoyl-[acp] + H2O (R04954, EC 4.2.1.59). Catalysed by 3-hydroxyacyl-[acyl-carrier protein] dehydratase / trans-2-decenoyl-[acyl-carrier protein] isomerase: Nwi_0034, Nwi_1578; 3-hydroxyacyl-[acyl-carrier-protein] dehydratase: Nwi_1245, Nwi_1849.
8. trans-Hex-2-enoyl-[acp] <=> Hexanoyl-[acp]. Hexanoyl-[acp] + NAD+ <=> trans-Hex-2-enoyl-[acp] + NADH + H+ (R04955, EC 1.3.1.9). Catalysed by enoyl-[acyl-carrier protein] reductase I: Nwi_0032. Alternatively: Hexanoyl-[acp] + NADP+ <=> trans-Hex-2-enoyl-[acp] + NADPH + H+ (R04956, EC 1.3.1.10). Catalysed by enoyl-[acyl-carrier protein] reductase I: Nwi_0032.
9. Hexanoyl-[acp] + Malonyl-[acyl-carrier protein] => 3-Oxooctanoyl-[acp]. Hexanoyl-[acp] + Malonyl-[acyl-carrier protein] <=> 3-Oxooctanoyl-[acp] + CO2 + Acyl-carrier protein (R04957, EC 2.3.1.179, 2.3.1.41). Catalysed by 3-oxoacyl-[acyl-carrier-protein] synthase I: Nwi_0033; 3-oxoacyl-[acyl-carrier-protein] synthase II: Nwi_1243, Nwi_1244, Nwi_1686.
10. 3-Oxooctanoyl-[acp] <=> (3R)-3-Hydroxyoctanoyl-[acyl-carrier protein]. (3R)-3-Hydroxyoctanoyl-[acyl-carrier protein] + NADP+ <=> 3-Oxooctanoyl-[acp] + NADPH + H+ (R04536, EC 1.1.1.100). Catalysed by 3-oxoacyl-[acyl-carrier protein] reductase: Nwi_1688.
11. (3R)-3-Hydroxyoctanoyl-[acyl-carrier protein] <=> trans-Oct-2-enoyl-[acp]. (3R)-3-Hydroxyoctanoyl-[acyl-carrier protein] <=> trans-Oct-2-enoyl-[acp] + H2O (R04537, EC 4.2.1.59). Catalysed by 3-hydroxyacyl-[acyl-carrier protein] dehydratase / trans-2-decenoyl-[acyl-carrier protein] isomerase: Nwi_0034, Nwi_1578; 3-hydroxyacyl-[acyl-carrier-protein] dehydratase: Nwi_1245, Nwi_1849.
12. trans-Oct-2-enoyl-[acp] <=> Octanoyl-[acp]. Octanoyl-[acp] + NAD+ <=> trans-Oct-2-enoyl-[acp] + NADH + H+ (R04958, EC 1.3.1.9). Catalysed by enoyl-[acyl-carrier protein] reductase I: Nwi_0032. Alternatively: Octanoyl-[acp] + NADP+ <=> trans-Oct-2-enoyl-[acp] + NADPH + H+ (R04959, EC 1.3.1.10). Catalysed by enoyl-[acyl-carrier protein] reductase I: Nwi_0032.
13. Octanoyl-[acp] + Malonyl-[acyl-carrier protein] => 3-Oxodecanoyl-[acp]. Octanoyl-[acp] + Malonyl-[acyl-carrier protein] <=> 3-Oxodecanoyl-[acp] + CO2 + Acyl-carrier protein (R04960, EC 2.3.1.179, 2.3.1.41). Catalysed by 3-oxoacyl-[acyl-carrier-protein] synthase I: Nwi_0033; 3-oxoacyl-[acyl-carrier-protein] synthase II: Nwi_1243, Nwi_1244, Nwi_1686.
14. 3-Oxodecanoyl-[acp] <=> (3R)-3-Hydroxydecanoyl-[acyl-carrier protein]. (3R)-3-Hydroxydecanoyl-[acyl-carrier protein] + NADP+ <=> 3-Oxodecanoyl-[acp] + NADPH (R04534, EC 1.1.1.100). Catalysed by 3-oxoacyl-[acyl-carrier protein] reductase: Nwi_1688.
15. (3R)-3-Hydroxydecanoyl-[acyl-carrier protein] <=> trans-Dec-2-enoyl-[acp]. (3R)-3-Hydroxydecanoyl-[acyl-carrier protein] <=> trans-Dec-2-enoyl-[acp] + H2O (R04535, EC 4.2.1.59). Catalysed by 3-hydroxyacyl-[acyl-carrier protein] dehydratase / trans-2-decenoyl-[acyl-carrier protein] isomerase: Nwi_0034, Nwi_1578; 3-hydroxyacyl-[acyl-carrier-protein] dehydratase: Nwi_1245, Nwi_1849.
16. trans-Dec-2-enoyl-[acp] <=> Decanoyl-[acp]. Decanoyl-[acp] + NAD+ <=> trans-Dec-2-enoyl-[acp] + NADH + H+ (R04961, EC 1.3.1.9). Catalysed by enoyl-[acyl-carrier protein] reductase I: Nwi_0032. Alternatively: Decanoyl-[acp] + NADP+ <=> trans-Dec-2-enoyl-[acp] + NADPH + H+ (R04962, EC 1.3.1.10). Catalysed by enoyl-[acyl-carrier protein] reductase I: Nwi_0032.
17. Decanoyl-[acp] + Malonyl-[acyl-carrier protein] => 3-Oxododecanoyl-[acp]. Decanoyl-[acp] + Malonyl-[acyl-carrier protein] <=> 3-Oxododecanoyl-[acp] + CO2 + Acyl-carrier protein (R04963, EC 2.3.1.179, 2.3.1.41). Catalysed by 3-oxoacyl-[acyl-carrier-protein] synthase I: Nwi_0033; 3-oxoacyl-[acyl-carrier-protein] synthase II: Nwi_1243, Nwi_1244, Nwi_1686.
18. 3-Oxododecanoyl-[acp] <=> (3R)-3-Hydroxydodecanoyl-[acyl-carrier protein]. (3R)-3-Hydroxydodecanoyl-[acyl-carrier protein] + NADP+ <=> 3-Oxododecanoyl-[acp] + NADPH + H+ (R04964, EC 1.1.1.100). Catalysed by 3-oxoacyl-[acyl-carrier protein] reductase: Nwi_1688.
19. (3R)-3-Hydroxydodecanoyl-[acyl-carrier protein] <=> trans-Dodec-2-enoyl-[acp]. (3R)-3-Hydroxydodecanoyl-[acyl-carrier protein] <=> trans-Dodec-2-enoyl-[acp] + H2O (R04965, EC 4.2.1.59). Catalysed by 3-hydroxyacyl-[acyl-carrier protein] dehydratase / trans-2-decenoyl-[acyl-carrier protein] isomerase: Nwi_0034, Nwi_1578; 3-hydroxyacyl-[acyl-carrier-protein] dehydratase: Nwi_1245, Nwi_1849.
20. trans-Dodec-2-enoyl-[acp] <=> Dodecanoyl-[acyl-carrier protein]. Dodecanoyl-[acyl-carrier protein] + NAD+ <=> trans-Dodec-2-enoyl-[acp] + NADH + H+ (R04724, EC 1.3.1.9). Catalysed by enoyl-[acyl-carrier protein] reductase I: Nwi_0032. Alternatively: Dodecanoyl-[acyl-carrier protein] + NADP+ <=> trans-Dodec-2-enoyl-[acp] + NADPH + H+ (R04725, EC 1.3.1.10). Catalysed by enoyl-[acyl-carrier protein] reductase I: Nwi_0032.
21. Dodecanoyl-[acyl-carrier protein] + Malonyl-[acyl-carrier protein] => 3-Oxotetradecanoyl-[acp]. Dodecanoyl-[acyl-carrier protein] + Malonyl-[acyl-carrier protein] <=> 3-Oxotetradecanoyl-[acp] + CO2 + Acyl-carrier protein (R04726, EC 2.3.1.179, 2.3.1.41). Catalysed by 3-oxoacyl-[acyl-carrier-protein] synthase I: Nwi_0033; 3-oxoacyl-[acyl-carrier-protein] synthase II: Nwi_1243, Nwi_1244, Nwi_1686.
22. 3-Oxotetradecanoyl-[acp] <=> (3R)-3-Hydroxytetradecanoyl-[acyl-carrier protein]. (3R)-3-Hydroxytetradecanoyl-[acyl-carrier protein] + NADP+ <=> 3-Oxotetradecanoyl-[acp] + NADPH + H+ (R04566, EC 1.1.1.100). Catalysed by 3-oxoacyl-[acyl-carrier protein] reductase: Nwi_1688.
23. (3R)-3-Hydroxytetradecanoyl-[acyl-carrier protein] <=> trans-Tetradec-2-enoyl-[acp]. (3R)-3-Hydroxytetradecanoyl-[acyl-carrier protein] <=> trans-Tetradec-2-enoyl-[acp] + H2O (R04568, EC 4.2.1.59). Catalysed by 3-hydroxyacyl-[acyl-carrier protein] dehydratase / trans-2-decenoyl-[acyl-carrier protein] isomerase: Nwi_0034, Nwi_1578; 3-hydroxyacyl-[acyl-carrier-protein] dehydratase: Nwi_1245, Nwi_1849.
24. trans-Tetradec-2-enoyl-[acp] <=> Tetradecanoyl-[acp]. Tetradecanoyl-[acp] + NAD+ <=> trans-Tetradec-2-enoyl-[acp] + NADH + H+ (R04966, EC 1.3.1.9). Catalysed by enoyl-[acyl-carrier protein] reductase I: Nwi_0032. Alternatively: Tetradecanoyl-[acp] + NADP+ <=> trans-Tetradec-2-enoyl-[acp] + NADPH + H+ (R04967, EC 1.3.1.10). Catalysed by enoyl-[acyl-carrier protein] reductase I: Nwi_0032.
25. Tetradecanoyl-[acp] + Malonyl-[acyl-carrier protein] => 3-Oxohexadecanoyl-[acp]. Tetradecanoyl-[acp] + Malonyl-[acyl-carrier protein] <=> 3-Oxohexadecanoyl-[acp] + CO2 + Acyl-carrier protein (R04968, EC 2.3.1.179, 2.3.1.41). Catalysed by 3-oxoacyl-[acyl-carrier-protein] synthase I: Nwi_0033; 3-oxoacyl-[acyl-carrier-protein] synthase II: Nwi_1243, Nwi_1244, Nwi_1686.
26. 3-Oxohexadecanoyl-[acp] <=> (3R)-3-Hydroxypalmitoyl-[acyl-carrier protein]. (3R)-3-Hydroxypalmitoyl-[acyl-carrier protein] + NADP+ <=> 3-Oxohexadecanoyl-[acp] + NADPH + H+ (R04543, EC 1.1.1.100). Catalysed by 3-oxoacyl-[acyl-carrier protein] reductase: Nwi_1688.
27. (3R)-3-Hydroxypalmitoyl-[acyl-carrier protein] <=> trans-Hexadec-2-enoyl-[acp]. (3R)-3-Hydroxypalmitoyl-[acyl-carrier protein] <=> trans-Hexadec-2-enoyl-[acp] + H2O (R04544, EC 4.2.1.59). Catalysed by 3-hydroxyacyl-[acyl-carrier protein] dehydratase / trans-2-decenoyl-[acyl-carrier protein] isomerase: Nwi_0034, Nwi_1578; 3-hydroxyacyl-[acyl-carrier-protein] dehydratase: Nwi_1245, Nwi_1849.
28. trans-Hexadec-2-enoyl-[acp] <=> Hexadecanoyl-[acp]. Hexadecanoyl-[acp] + NAD+ <=> trans-Hexadec-2-enoyl-[acp] + NADH + H+ (R04969, EC 1.3.1.9). Catalysed by enoyl-[acyl-carrier protein] reductase I: Nwi_0032. Alternatively: Hexadecanoyl-[acp] + NADP+ <=> trans-Hexadec-2-enoyl-[acp] + NADPH + H+ (R04970, EC 1.3.1.10). Catalysed by enoyl-[acyl-carrier protein] reductase I: Nwi_0032.

Reaction sequence 2 (genes listed for only part of it)
1. Acetyl-CoA <=> Malonyl-CoA. ATP + Acetyl-CoA + HCO3- <=> ADP + Orthophosphate + Malonyl-CoA (R00742, EC 6.4.1.2). Catalysed by acetyl-CoA carboxylase, biotin carboxylase subunit: Nwi_1753; acetyl-CoA carboxylase carboxyl transferase subunit alpha: Nwi_0392; acetyl-CoA carboxylase carboxyl transferase subunit beta: Nwi_0053; acetyl-CoA carboxylase biotin carboxyl carrier protein: Nwi_1752.
2. Malonyl-CoA => Malonyl-[acyl-carrier protein]. Malonyl-CoA + Acyl-carrier protein <=> CoA + Malonyl-[acyl-carrier protein] (R01626, EC 2.3.1.39). Catalysed by [acyl-carrier-protein] S-malonyltransferase: Nwi_1690.
3. From the substrate of step 1: Acetyl-CoA => Acetyl-[acyl-carrier protein]. Reaction R01624. No gene is listed for this step.
4. Acetyl-[acyl-carrier protein] + Malonyl-[acyl-carrier protein] => Acetoacetyl-[acp]. Reaction R04355 (Nwi_0033, Nwi_1243, Nwi_1244, Nwi_1686), as in step 1 of reaction sequence 1.
  Alternative to steps 3-4: Acetyl-CoA + Malonyl-[acyl-carrier protein] => Acetoacetyl-[acp]. Acetyl-CoA + Malonyl-[acyl-carrier protein] <=> Acetoacetyl-[acp] + CoA + CO2 (R10707, EC 2.3.1.180). Catalysed by 3-oxoacyl-[acyl-carrier-protein] synthase III: Nwi_1407.

Further reactions
  Hexadecanoic acid => Palmitoyl-CoA. ATP + Hexadecanoic acid + CoA <=> AMP + Palmitoyl-CoA + Diphosphate (R01280, EC 6.2.1.3). Catalysed by long-chain-fatty-acid---CoA ligase: Nwi_2684.
  Acyl-[acyl-carrier protein] + Malonyl-[acyl-carrier protein] => 3-Oxoacyl-[acyl-carrier protein]. Acyl-[acyl-carrier protein] + Malonyl-[acyl-carrier protein] <=> 3-Oxoacyl-[acyl-carrier protein] + CO2 + Acyl-carrier protein (R02768, EC 2.3.1.179, 2.3.1.41). Catalysed by 3-oxoacyl-[acyl-carrier-protein] synthase I: Nwi_0033; 3-oxoacyl-[acyl-carrier-protein] synthase II: Nwi_1243, Nwi_1244, Nwi_1686.
  3-Oxoacyl-[acyl-carrier protein] <=> (3R)-3-Hydroxyacyl-[acyl-carrier protein]. (3R)-3-Hydroxyacyl-[acyl-carrier protein] + NADP+ <=> 3-Oxoacyl-[acyl-carrier protein] + NADPH + H+ (R02767, EC 1.1.1.100). Catalysed by 3-oxoacyl-[acyl-carrier protein] reductase: Nwi_1688.
  (3R)-3-Hydroxyacyl-[acyl-carrier protein] <=> trans-2,3-Dehydroacyl-[acyl-carrier protein]. (3R)-3-Hydroxyacyl-[acyl-carrier protein] <=> trans-2,3-Dehydroacyl-[acyl-carrier protein] + H2O (R10208, EC 4.2.1.59). Catalysed by 3-hydroxyacyl-[acyl-carrier protein] dehydratase / trans-2-decenoyl-[acyl-carrier protein] isomerase: Nwi_0034, Nwi_1578; 3-hydroxyacyl-[acyl-carrier-protein] dehydratase: Nwi_1245, Nwi_1849.
  trans-2,3-Dehydroacyl-[acyl-carrier protein] <=> Acyl-[acyl-carrier protein]. Acyl-[acyl-carrier protein] + NAD+ <=> trans-2,3-Dehydroacyl-[acyl-carrier protein] + NADH + H+ (R01403, EC 1.3.1.9). Catalysed by enoyl-[acyl-carrier protein] reductase I: Nwi_0032.
  trans-2,3-Dehydroacyl-[acyl-carrier protein] <=> Acyl-[acyl-carrier protein]. Acyl-[acyl-carrier protein] + NADP+ <=> trans-2,3-Dehydroacyl-[acyl-carrier protein] + NADPH + H+ (R01404, EC 1.3.1.10). Catalysed by enoyl-[acyl-carrier protein] reductase I: Nwi_0032.
  Hexadecanoyl-[acp] + Malonyl-[acyl-carrier protein] => 3-Oxostearoyl-[acp]. Hexadecanoyl-[acp] + Malonyl-[acyl-carrier protein] <=> 3-Oxostearoyl-[acp] + Acyl-carrier protein + CO2 (R07762, EC 2.3.1.179, 2.3.1.41). Catalysed by 3-oxoacyl-[acyl-carrier-protein] synthase I: Nwi_0033; 3-oxoacyl-[acyl-carrier-protein] synthase II: Nwi_1243, Nwi_1244, Nwi_1686.
  3-Oxostearoyl-[acp] <=> (3R)-3-Hydroxyoctadecanoyl-[acyl-carrier protein]. 3-Oxostearoyl-[acp] + NADPH + H+ <=> (3R)-3-Hydroxyoctadecanoyl-[acyl-carrier protein] + NADP+ (R07763, EC 1.1.1.100). Catalysed by 3-oxoacyl-[acyl-carrier protein] reductase: Nwi_1688.
  (3R)-3-Hydroxyoctadecanoyl-[acyl-carrier protein] <=> (2E)-Octadecenoyl-[acp]. (3R)-3-Hydroxyoctadecanoyl-[acyl-carrier protein] <=> (2E)-Octadecenoyl-[acp] + H2O (R07764, EC 2.3.1.-, 4.2.1.-). Catalysed by 3-hydroxyacyl-[acyl-carrier-protein] dehydratase: Nwi_1245, Nwi_1849.
  (2E)-Octadecenoyl-[acp] <=> Octadecanoyl-[acyl-carrier protein]. (2E)-Octadecenoyl-[acp] + NADH + H+ <=> Octadecanoyl-[acyl-carrier protein] + NAD+ (R07765, EC 1.3.1.9). Catalysed by enoyl-[acyl-carrier protein] reductase I: Nwi_0032.
  trans-Dec-2-enoyl-[acp] <=> cis-Dec-3-enoyl-[acp] (R07639, EC 5.3.3.14). Catalysed by 3-hydroxyacyl-[acyl-carrier protein] dehydratase / trans-2-decenoyl-[acyl-carrier protein] isomerase: Nwi_0034, Nwi_1578.
  Long-chain fatty acid => Long-chain acyl-CoA. ATP + Long-chain fatty acid + CoA <=> AMP + Diphosphate + Long-chain acyl-CoA (R00390, EC 6.2.1.3). Catalysed by long-chain-fatty-acid---CoA ligase: Nwi_2684.

Compounds on the reference map, across all species
Acetyl-CoA; Malonyl-CoA; Palmitoyl-CoA; Acyl-[acyl-carrier protein]; Acyl-carrier protein; Hexadecanoic acid; Malonate; Long-chain fatty acid; 3-Oxoacyl-[acyl-carrier protein]; trans-2,3-Dehydroacyl-[acyl-carrier protein]; (9Z)-Octadecenoic acid; Oleoyl-[acyl-carrier protein]; Malonyl-[acyl-carrier protein]; (3R)-3-Hydroxyacyl-[acyl-carrier protein]; Octadecanoic acid; Decanoic acid; Dodecanoic acid; Long-chain acyl-CoA; Acetyl-[acyl-carrier protein]; Octadecanoyl-[acyl-carrier protein]; cis-Dec-3-enoyl-[acp]; But-2-enoyl-[acyl-carrier protein]; (3R)-3-Hydroxybutanoyl-[acyl-carrier protein]; (3R)-3-Hydroxydecanoyl-[acyl-carrier protein]; (3R)-3-Hydroxyoctanoyl-[acyl-carrier protein]; (3R)-3-Hydroxypalmitoyl-[acyl-carrier protein]; (3R)-3-Hydroxytetradecanoyl-[acyl-carrier protein]; Dodecanoyl-[acyl-carrier protein]; Acetoacetyl-[acp]; Butyryl-[acp]; 3-Oxohexanoyl-[acp]; (3R)-3-Hydroxyhexanoyl-[acyl-carrier protein]; trans-Hex-2-enoyl-[acp]; Hexanoyl-[acp]; 3-Oxooctanoyl-[acp]; trans-Oct-2-enoyl-[acp]; Octanoyl-[acp]; 3-Oxodecanoyl-[acp]; trans-Dec-2-enoyl-[acp]; Decanoyl-[acp]; 3-Oxododecanoyl-[acp]; (3R)-3-Hydroxydodecanoyl-[acyl-carrier protein]; trans-Dodec-2-enoyl-[acp]; 3-Oxotetradecanoyl-[acp]; trans-Tetradec-2-enoyl-[acp]; Tetradecanoyl-[acp]; 3-Oxohexadecanoyl-[acp]; trans-Hexadec-2-enoyl-[acp]; Hexadecanoyl-[acp]; Octanoic acid; Tetradecanoic acid; (9Z)-Hexadecenoic acid; 3-Oxostearoyl-[acp]; (3R)-3-Hydroxyoctadecanoyl-[acyl-carrier protein]; (2E)-Octadecenoyl-[acp]; Hexadecenoyl-[acyl-carrier protein]; Long-chain acyl-[acyl-carrier protein]; n-7 Unsaturated acyl-[acyl-carrier protein]

Name of this pathway: Fatty acid biosynthesis - Nitrobacter winogradskyi
KEGG pathway nwi00061
Class: Metabolism > Lipid metabolism

Modules complete in this genome
  beta-Oxidation, acyl-CoA synthesis (M00086)
  Fatty acid biosynthesis, initiation (M00082)
  Fatty acid biosynthesis, elongation (M00083)

Related pathways
  Citrate cycle (TCA cycle); Fatty acid degradation; Mycolic acid biosynthesis; beta-Alanine metabolism; Glycerolipid metabolism; Glycerophospholipid metabolism; Pyruvate metabolism; Lipoic acid metabolism
